Organism: Rattus norvegicus

Inferred computationally, by protein orthology, from the curated human pathway; names of forms and residue numbers follow that pathway's proteins.

Steps (the source gives no order; links and order are inferred where one step's product is used by another), forming a cycle whose starting point here is arbitrary:

1. JAK1, JAK2, TYK2 in IL27:EBI3:IL27RA:JAK1:IL6ST:(JAK1,JAK2,TYK2) are phosphorylated
4 ATP [cytosol] + IL27:EBI3:IL27RA:JAK1:IL6ST:JAK1,JAK2,(TYK2) [plasma membrane] → IL27:EBI3:IL27RA:p-JAK1:IL6ST:p-JAK1,p-JAK2,p-TYK2 [plasma membrane] + 4 ADP [cytosol]
Catalyst: IL27:EBI3:IL27RA:JAK1:IL6ST:JAK1,JAK2,(TYK2) [plasma membrane], transmembrane receptor protein tyrosine kinase activity (EC 2.7.10.1)
Where:
  IL27:EBI3:IL27RA:JAK1:IL6ST:JAK1,JAK2,(TYK2) = complex of IL27:EBI3, IL6ST:JAK1, JAK2, (TYK2), IL27RA:JAK1
  IL27:EBI3 = complex of EBI3, IL27
  IL6ST:JAK1, JAK2, (TYK2) = complex of JAK1, JAK2, (TYK2), IL6ST
  JAK1, JAK2, (TYK2) = any of A0A8I6AM23, Jak2, TYK2
  IL27RA:JAK1 = complex of Ghost homologue of IL27RA, A0A8I6AM23
  IL27:EBI3:IL27RA:p-JAK1:IL6ST:p-JAK1,p-JAK2,p-TYK2 = complex of IL27RA:p-JAK1, IL27:EBI3, IL6ST:(p-JAK1:p-JAK2:p-TYK2)
  IL27RA:p-JAK1 = complex of Ghost homologue of IL27RA, p-JAK1 homologue A0A8I6AM23
  p-JAK1 homologue A0A8I6AM23: with phosphorylated residue
  IL6ST:(p-JAK1:p-JAK2:p-TYK2) = complex of IL6ST, p-JAK1:p-JAK2:p-TYK2
  p-JAK1:p-JAK2:p-TYK2 = any of p-JAK2 (Jak2), p-TYK2 (Tyk2), p-JAK1 homologue A0A8I6AM23
  p-JAK2 (Jak2): with phosphorylated residue
  p-TYK2 (Tyk2): with phosphorylated residue
Evidence (PubMed): 18389480, 12734330
Followed by: step 2

2. IL27RA and IL6ST are phosphorylated after IL27:IL27 receptor interaction and JAK's phosphorylation
IL27:EBI3:IL27RA:p-JAK1:IL6ST:p-JAK1,p-JAK2,p-TYK2 [plasma membrane] + 2 ATP [cytosol] → IL27:EBI3:p-Y611-IL27RA:p-JAK1:p-Y-IL6ST:p-JAK1,p-JAK2,p-TYK2 [plasma membrane] + 2 ADP [cytosol]
Catalyst: IL27:EBI3:IL27RA:p-JAK1:IL6ST:p-JAK1,p-JAK2,p-TYK2 [plasma membrane], transmembrane receptor protein tyrosine kinase activity (EC 2.7.10.1)
Where:
  IL27:EBI3:p-Y611-IL27RA:p-JAK1:p-Y-IL6ST:p-JAK1,p-JAK2,p-TYK2 = complex of IL27:EBI3, p-Y611-IL27RA:p-JAK1, p-Y-IL6ST:p-JAK1,p-JAK2,p-TYK2
  p-Y611-IL27RA:p-JAK1 = complex of Ghost homologue of p-Y611-IL27RA, p-JAK1 homologue A0A8I6AM23
  p-Y-IL6ST:p-JAK1,p-JAK2,p-TYK2 = complex of phospho-Il6st {O4'-phospho-L-tyrosine}, p-JAK1:p-JAK2:p-TYK2
Evidence (PubMed): 14764690, 18389480, 12734330, 11983158
Followed by: step 3

3. STAT1, STAT3 bind p-Y611-IL27RA from Interleukin-27:Interleukin-27 receptor complex
STAT1 (Stat4) [cytosol] + IL27:EBI3:p-Y611-IL27RA:p-JAK1:p-Y-IL6ST:p-JAK1,p-JAK2,p-TYK2 [plasma membrane] + STAT3 [cytosol] → IL27:EBI3:p-Y611-IL27RA:p-JAK1:p-Y-IL6ST:p-JAK1,p-JAK2,p-Y-TYK2:STAT1:STAT3 [plasma membrane]
Where:
  IL27:EBI3:p-Y611-IL27RA:p-JAK1:p-Y-IL6ST:p-JAK1,p-JAK2,p-Y-TYK2:STAT1:STAT3 = complex of STAT1 (Stat4), IL27:EBI3:p-Y611-IL27RA:p-JAK1:p-Y-IL6ST:p-JAK1,p-JAK2,p-TYK2, STAT3
Evidence (PubMed): 12734330, 14565860
Followed by: step 4

4. STAT3 and STAT1 are phosphorylated by JAKs after IL27:IL27R interaction
2 ATP [cytosol] + IL27:EBI3:p-Y611-IL27RA:p-JAK1:p-Y-IL6ST:p-JAK1,p-JAK2,p-Y-TYK2:STAT1:STAT3 [plasma membrane] → p-Y701-STAT1:p-Y705-STAT3:IL27:EBI3:p-Y611-IL27RA:p-JAK1:p-Y-IL6ST:p-JAK1,p-JAK2,p-TYK2 [plasma membrane] + 2 ADP [cytosol]
Catalyst: IL27:EBI3:p-Y611-IL27RA:p-JAK1:p-Y-IL6ST:p-JAK1,p-JAK2,p-Y-TYK2:STAT1:STAT3 [plasma membrane], transmembrane receptor protein tyrosine kinase activity (EC 2.7.10.1)
Where:
  p-Y701-STAT1:p-Y705-STAT3:IL27:EBI3:p-Y611-IL27RA:p-JAK1:p-Y-IL6ST:p-JAK1,p-JAK2,p-TYK2 = complex of phospho-Stat1 (Stat4)(1-750) {O4'-phospho-L-tyrosine at 701}, IL27:EBI3, phospho-Stat3(1-770) {O4'-phospho-L-tyrosine at 705}, p-Y611-IL27RA:p-JAK1, p-Y-IL6ST:p-JAK1,p-JAK2,p-TYK2
Evidence (PubMed): 18292512, 18389480, 14565860
Followed by: step 5

5. p-Y701-STAT1 and p-Y705-STAT3 dissociate from IL27:IL27 receptor
p-Y701-STAT1:p-Y705-STAT3:IL27:EBI3:p-Y611-IL27RA:p-JAK1:p-Y-IL6ST:p-JAK1,p-JAK2,p-TYK2 [plasma membrane] → phospho-Stat1 (Stat4)(1-750) {O4'-phospho-L-tyrosine at 701} [cytosol] + IL27:EBI3:p-Y611-IL27RA:p-JAK1:p-Y-IL6ST:p-JAK1,p-JAK2,p-Y-TYK2:STAT1:STAT3 [plasma membrane] + phospho-Stat3(1-770) {O4'-phospho-L-tyrosine at 705} [cytosol]
Evidence (PubMed): 18389480, 22306691
Followed by: step 6, step 4

6. p-STAT1 binds p-STAT3
phospho-Stat1 (Stat4)(1-750) {O4'-phospho-L-tyrosine at 701} + phospho-Stat3(1-770) {O4'-phospho-L-tyrosine at 705} → p-Y701-STAT1: p-Y-705-STAT3
Takes place in: cytosol
Where:
  p-Y701-STAT1: p-Y-705-STAT3 = complex of phospho-Stat1 (Stat4)(1-750) {O4'-phospho-L-tyrosine at 701}, phospho-Stat3(1-770) {O4'-phospho-L-tyrosine at 705}
Evidence (PubMed): 25992861, 14764690, 20519510
Followed by: step 7

7. p-Y701-STAT1:p-Y705-STAT3 translocates to the nucleus
p-Y701-STAT1: p-Y-705-STAT3 [cytosol] → p-Y701-STAT1:p-Y705-STAT3 [nucleoplasm]
Where:
  p-Y701-STAT1:p-Y705-STAT3 = complex of phospho-Stat3(1-770) {O4'-phospho-L-tyrosine at 705}, phospho-Stat1 (Stat4)(1-750) {O4'-phospho-L-tyrosine at 701}
Evidence (PubMed): 25992861, 20519510

8. CANX binds EBI3
CANX + EBI3 → CANX:EBI3
Takes place in: endoplasmic reticulum lumen
Where:
  CANX:EBI3 = complex of CANX, EBI3
Evidence (PubMed): 8483502, 9342359, 8551575
Followed by: step 9
Leads on, in another pathway, to: EBI3:CANX binds IL12A

9. EBI3:CANX binds IL27
IL27 + CANX:EBI3 → CANX:EBI3:IL27
Takes place in: endoplasmic reticulum lumen
Where:
  CANX:EBI3:IL27 = complex of IL27, CANX:EBI3
Evidence (PubMed): 12121660, 8551575
Followed by: step 10

10. CANX dissociates from IL27:EBI3
CANX:EBI3:IL27 → IL27:EBI3 + CANX
Takes place in: endoplasmic reticulum lumen
Evidence (PubMed): 12121660, 9342359
Followed by: step 8, step 11

11. IL27:EBI3 (IL27) is secreted to the extracellular space
IL27:EBI3 [endoplasmic reticulum lumen] → IL27:EBI3 [extracellular region]
Evidence (PubMed): 12121660, 8551575

12. IL27 binds CRLF1
CRLF1 + IL27 → CRLF1:IL27
Takes place in: cytosol
Where:
  CRLF1:IL27 = complex of CRLF1, IL27
Evidence (PubMed): 19933857
Followed by: step 13

13. CRLF1:IL27 translocates to the extracellular region
CRLF1:IL27 [cytosol] → CRLF1:IL27 [extracellular region]
Evidence (PubMed): 19933857

Genes (10): A0A8I6AM23, Canx, Crlf1, Ebi3, Il27, Il6st, Jak2, Stat3, Stat4, Tyk2

Pathway: Interleukin-27 signaling
Reactome R-RNO-9020956; GO: interleukin-27-mediated signaling pathway (GO:0070106)

Part of: Interleukin-12 family signaling

Evidence (PubMed): 25861977